Organism: Granulibacter bethesdensis CGDNIH1. Proteins placed by automatic annotation (unreviewed entries).

Sub-pathway: AMP from ADP
Step 1 of 1: adenylate kinase (EC 2.7.4.3). Genes: adk (GbCGDNIH1_0575, Q0BUM9)
  AMP + ATP = 2 ADP [RHEA:12973]

Pathway: AMP biosynthesis via salvage pathway (purine metabolism) in Granulibacter bethesdensis CGDNIH1.
